One subsystem of AGORA2 Dorea longicatena ERR2221186, a genome-scale metabolic model of Dorea longicatena ERR2221186, version 2.01: 44 reactions and 19 genes.

1. CDP-glycerol polyglycerophosphate glycerophosphotransferase
   N-Acetyl-beta-D-mannosaminyl-1,4-N-acetyl-D- glucosaminyldiphosphoundecaprenol + 45 CDPglycerol <=> 45 CMP + 45 H+ + Prenol-45n teichoic acid  (cytosol)

2. D-alanine-polyphosphoribitol ligase
   45 D-alanine + 45 ATP + Prenol-45n teichoic acid => 45 AMP + 45 H2O + 45 Diphosphate + Prenol-45n teichoic acid-alanine substituted  (cytosol)

3. Teichoic acid D-alanine substituted export
   Peptidoglycan polymer (n-1 subunits) + Prenol-45n teichoic acid-alanine substituted <=> glycerol teichoic acid (n=45), linked, D-ala substituted + Undecaprenyl phosphate  (cytosol)
   Genes: (ERR2221186.contigs.RAST.CDS.1327 or ERR2221186.contigs.RAST.CDS.675) and unknown gene

4. UDP-N-acetylglucosamine:undecaprenylphosphate N-acetylglucosamine -1-phosphate transferase, EC 2.7.8.33
   UDP-N-acetyl-alpha-D-glucosamine(2-) + Undecaprenyl phosphate => UMP + Undecaprenyl diphospho N-acetyl-glucosamine  (cytosol)

5. Minor teichoic acid synthesis (n=30)
   H2O + 30 UDP-N-acetyl-D-galactosamine(2-) + 30 UDPglucose <=> minor teichoic acid (acetylgalactosamine glucose phosphate, n=30) + 30 UDP + 30 UMP  (cytosol)

6. teichuronic acid n=45 unlinked GalNAc-GlcA repeated
   45 UDP-N-acetyl-D-galactosamine(2-) + 45 UDP-D-glucuronate <=> 45 H+ + teichuronic acid (GlcA + GalNac, 45 repeating unit) + 45 UDP + 45 UMP  (cytosol)
   Genes: unknown genes and ERR2221186.contigs.RAST.CDS.680 and unknown genes

7. phospho-N-acetylmuramoyl-pentapeptide-transferase (gamma-glutamate), EC 2.7.8.13
   UDP-N-acetylmuramoyl-L-alanyl-gamma-D-glutamyl-L-lysyl-D-alanyl-D-alanine + Undecaprenyl phosphate => Undecaprenyl-diphospho-N-acetylmuramoyl-L-alanyl-gamma-D-glutamyl-L-lysyl-D-alanyl-D-alanine + UMP  (cytosol)
   Genes: ERR2221186.contigs.RAST.CDS.1084

8. UDP-N-acetylglucosamine-N-acetylmuramyl-(pentapeptide)pyrophosphoryl-undecaprenol N-acetylglucosamine transferase, EC 2.4.1.227
   Undecaprenyl-diphospho-N-acetylmuramoyl-L-alanyl-gamma-D-glutamyl-L-lysyl-D-alanyl-D-alanine + UDP-N-acetyl-alpha-D-glucosamine(2-) => H+ + Undecaprenyl-diphospho-N-acetylmuramoyl-(N-acetylglucosamine)-L-alanyl-gamma-D-glutamyl-L-lysyl-D-alanyl-D-alanine + UDP  (cytosol)
   Genes: ERR2221186.contigs.RAST.CDS.2696

9. glutamine synthetase (uaaGgla), EC 6.3.1.2
   ATP + Ammonium + Undecaprenyl-diphospho-N-acetylmuramoyl-(N-acetylglucosamine)-L-alanyl-gamma-D-glutamyl-L-lysyl-D-alanyl-D-alanine => ADP + H+ + phosphate + Undecaprenyl-diphospho-N-acetylmuramoyl-(N-acetylglucosamine)-L-alanyl-D-isoglutaminyl-L-lysyl-D-alanyl-D-alanine  (cytosol)
   Genes: ERR2221186.contigs.RAST.CDS.583

10. phospho-N-acetylmuramoyl-pentapeptide-transferase (meso-2,6-diaminopimelate), EC 2.7.8.13
   Undecaprenyl phosphate + UDP-N-acetylmuramoyl-L-alanyl-D-glutamyl-meso-2,6-diaminopimeloyl-D-alanyl-D-alanine => Undecaprenyl-diphospho-N-acetylmuramoyl-L-alanyl-D-glutamyl-meso-2,6-diaminopimeloyl-D-alanyl-D-alanine + UMP  (cytosol)
   Genes: ERR2221186.contigs.RAST.CDS.1084

11. UDP-N-acetylglucosamine-N-acetylmuramyl-(pentapeptide)pyrophosphoryl-undecaprenol N-acetylglucosamine transferase, EC 2.4.1.227
   UDP-N-acetyl-alpha-D-glucosamine(2-) + Undecaprenyl-diphospho-N-acetylmuramoyl-L-alanyl-D-glutamyl-meso-2,6-diaminopimeloyl-D-alanyl-D-alanine => H+ + Undecaprenyl-diphospho-N-acetylmuramoyl-(N-acetylglucosamine)-L-ala-D-glu-meso-2,6-diaminopimeloyl-D-ala-D-ala + UDP  (cytosol)
   Genes: ERR2221186.contigs.RAST.CDS.2696

12. glutamine synthetase (uaagmda), EC 6.3.1.2
   ATP + Ammonium + Undecaprenyl-diphospho-N-acetylmuramoyl-(N-acetylglucosamine)-L-ala-D-glu-meso-2,6-diaminopimeloyl-D-ala-D-ala => ADP + H+ + phosphate + Undecaprenyl-diphospho-N-acetylmuramoyl-(N-acetylglucosamine)-L-alanyl-D-glutaminyl-meso-2,6-diaminopimeloyl-D-alanyl-D-alanine  (cytosol)
   Genes: ERR2221186.contigs.RAST.CDS.583

13. Peptidoglycan subunit synthesis
   Peptidoglycan polymer (n-1 subunits) + H+ + Undecaprenyl-diphospho-N-acetylmuramoyl-(N-acetylglucosamine)-L-ala-D-glu-meso-2,6-diaminopimeloyl-D-ala-D-ala => Peptidoglycan polymer (n subunits) + CO2 + Undecaprenyl diphosphate  (cytosol)
   Genes: ERR2221186.contigs.RAST.CDS.1493

14. undecaprenyl-diphosphatase, EC 3.6.1.27
   H2O + Undecaprenyl diphosphate => H+ + phosphate + Undecaprenyl phosphate  (cytosol)
   Genes: ERR2221186.contigs.RAST.CDS.1630

15. Teichoic acid glucose substituted export
   Peptidoglycan polymer (n-1 subunits) + Prenol-45n teichoic acid-glucose substituted <=> glycerol teichoic acid (n=45), linked, glucose substituted + Undecaprenyl phosphate  (cytosol)
   Genes: (ERR2221186.contigs.RAST.CDS.1327 or ERR2221186.contigs.RAST.CDS.675) and unknown gene

16. Teichoic acid unsubstituted export
   Peptidoglycan polymer (n-1 subunits) + Prenol-45n teichoic acid <=> glycerol teichoic acid (n=45), linked, unsubstituted + Undecaprenyl phosphate  (cytosol)
   Genes: unknown gene and (ERR2221186.contigs.RAST.CDS.675 or ERR2221186.contigs.RAST.CDS.1327)

17. Polyglycerol-phosphate alpha-glucosyltransferase
   Prenol-45n teichoic acid + 45 UDPglucose <=> 45 H+ + Prenol-45n teichoic acid-glucose substituted + 45 UDP  (cytosol)

18. glucosamine-1-phosphate N-acetyltransferase, EC 2.3.1.157
   Acetyl-CoA + D-Glucosamine 1-phosphate => N-Acetyl-D-glucosamine 1-phosphate + CoA + H+  (cytosol)
   Genes: ERR2221186.contigs.RAST.CDS.461 and unknown gene

19. glutamine synthetase (uaaAgld), EC 6.3.1.2
   ATP + Ammonium + Undecaprenyl-diphospho-N-acetylmuramoyl-(N-acetylglucosamine)-L-alanyl-D-glutamyl-L-lysyl-D-alanyl-D-alanine => ADP + H+ + phosphate + Undecaprenyl-diphospho-N-acetylmuramoyl-(N-acetylglucosamine)-L-alanyl-D-glutaminyl-L-lysyl-D-alanyl-D-alanine  (cytosol)
   Genes: ERR2221186.contigs.RAST.CDS.583

20. Hexadecanoyl(palmitoyl)-glycerol-3-phosphate O-acyltransferase
   Glycerol 3-phosphate + fa6coa,Iso-C16:0 CoA Isohexadecanoyl-CoA <=> 1-hexadecanoyl-sn-glycerol 3-phosphate + CoA  (cytosol)
   Genes: ERR2221186.contigs.RAST.CDS.2143 and ERR2221186.contigs.RAST.CDS.129

21. isoheptadecanoyl-UDP-glucosyltransferase (monoglucosyl)
   1,2-Diisoheptadecanoyl-sn-glycerol + UDPglucose <=> H+ + Monoglucosyl-1,2 diisoheptadecanoylglycerol + UDP  (cytosol)
   Genes: ERR2221186.contigs.RAST.CDS.717

22. isoheptadecanoyl-UDP-glucosyltransferase (diglucosyl)
   Monoglucosyl-1,2 diisoheptadecanoylglycerol + UDPglucose <=> Diglucosyl-1,2 diisoheptadecanoylglycerol + H+ + UDP  (cytosol)
   Genes: ERR2221186.contigs.RAST.CDS.717

23. isopentadecanoyl-UDP-glucosyltransferase (monoglucosyl)
   1,2-Diisopentadecanoyl-sn-glycerol + UDPglucose <=> H+ + Monoglucosyl-1,2 diisopentadecanoylglycerol + UDP  (cytosol)
   Genes: ERR2221186.contigs.RAST.CDS.717

24. isopentadecanoyl-UDP-glucosyltransferase (diglucosyl)
   Monoglucosyl-1,2 diisopentadecanoylglycerol + UDPglucose <=> Diglucosyl-1,2 diisopentadecanoylglycerol + H+ + UDP  (cytosol)
   Genes: ERR2221186.contigs.RAST.CDS.717

25. isotetradecanoyl-UDP-glucosyltransferase (monoglucosyl)
   1,2-Diisotetradecanoyl-sn-glycerol + UDPglucose <=> H+ + Monoglucosyl-1,2 diisotetradecanoylglycerol + UDP  (cytosol)
   Genes: ERR2221186.contigs.RAST.CDS.717

26. isotetradecanoyl-UDP-glucosyltransferase (diglucosyl)
   Monoglucosyl-1,2 diisotetradecanoylglycerol + UDPglucose <=> Diglucosyl-1,2 diisotetradecanoylglycerol + H+ + UDP  (cytosol)
   Genes: ERR2221186.contigs.RAST.CDS.717

27. isohexadecanoyl-UDP-glucosyltransferase (monoglucosyl)
   1,2-Diisohexadecanoyl-sn-glycerol + UDPglucose <=> H+ + Monoglucosyl-1,2 diisohexadecanoylglycerol + UDP  (cytosol)
   Genes: ERR2221186.contigs.RAST.CDS.717

28. isohexadecanoyl-UDP-glucosyltransferase (diglucosyl)
   Monoglucosyl-1,2 diisohexadecanoylglycerol + UDPglucose <=> Diglucosyl-1,2 diisohexadecanoylglycerol + H+ + UDP  (cytosol)
   Genes: ERR2221186.contigs.RAST.CDS.717

29. Myristoyl-UDP-glucosyltransferase monoglucosyl
   1,2-Diacyl-sn-glycerol (ditetradecanoyl, n-C14:0) + UDPglucose <=> H+ + Monoglucosyl-1,2 dimyristoylglycerol + UDP  (cytosol)
   Genes: ERR2221186.contigs.RAST.CDS.717

30. Myristoyl-UDP-glucosyltransferase diglucosyl
   Monoglucosyl-1,2 dimyristoylglycerol + UDPglucose <=> Diglucosyl-1,2 dimyristoylglycerol + H+ + UDP  (cytosol)
   Genes: ERR2221186.contigs.RAST.CDS.717

31. phosphoglucosamine mutase, EC 5.4.2.10
   D-Glucosamine 1-phosphate <=> D-Glucosamine 6-phosphate  (cytosol)
   Genes: ERR2221186.contigs.RAST.CDS.2226

32. Palmitoyl-UDP-glucosyltransferase monoglucosyl
   1,2-Diacyl-sn-glycerol (dihexadecanoyl, n-C16:0) + UDPglucose <=> H+ + Monoglucosyl-1,2 dipalmitoylglycerol + UDP  (cytosol)
   Genes: ERR2221186.contigs.RAST.CDS.717

33. Palmitoyl-UDP-glucosyltransferase diglucosyl
   Monoglucosyl-1,2 dipalmitoylglycerol + UDPglucose <=> Diglucosyl-1,2 dipalmitoylglycerol + H+ + UDP  (cytosol)
   Genes: ERR2221186.contigs.RAST.CDS.717

34. Stearoyl-glycerol-3-phosphate O-acyltransferase
   Glycerol 3-phosphate + Stearoyl-CoA (n-C18:0CoA) => 1-octadecanoyl-sn-glycerol 3-phosphate + CoA  (cytosol)
   Genes: ERR2221186.contigs.RAST.CDS.129 and ERR2221186.contigs.RAST.CDS.2143

35. Stearoyl-UDP-glucosyltransferase monoglucosyl
   1,2-Diacyl-sn-glycerol (dioctadecanoyl, n-C18:0) + UDPglucose => H+ + Monoglucosyl-1,2 distearoylglycerol + UDP  (cytosol)
   Genes: ERR2221186.contigs.RAST.CDS.717

36. Stearoyl-UDP-glucosyltransferase diglucosyl
   Monoglucosyl-1,2 distearoylglycerol + UDPglucose => Diglucosyl-1,2 distearoylglycerol + H+ + UDP  (cytosol)
   Genes: ERR2221186.contigs.RAST.CDS.717

37. Tetradecanoyl-CoA(myristoyl)-glycerol-3-phosphate O-acyltransferase
   Glycerol 3-phosphate + Tetradecanoyl-CoA (n-C14:0CoA) <=> 1-tetradecanoyl-sn-glycerol 3-phosphate + CoA  (cytosol)
   Genes: ERR2221186.contigs.RAST.CDS.129 and ERR2221186.contigs.RAST.CDS.2143

38. DTDP-4-Dehydrorhamnose 3, 5-Epimerase, EC 5.1.3.13
   dTDP-4-dehydro-6-deoxy-alpha-D-glucose(2-) => dTDP-4-dehydro-6-deoxy-L-mannose(2-)  (cytosol)
   Genes: ERR2221186.contigs.RAST.CDS.688

39. UDP-N-acetylenolpyruvoylglucosamine reductase, EC 1.1.1.158
   H+ + NADPH + UDP-N-acetyl-3-O-(1-carboxyvinyl)-D-glucosamine => NADP+ + UDP-N-acetylmuramate  (cytosol)
   Genes: ERR2221186.contigs.RAST.CDS.2263

40. UDP-N-acetylmuramoyl-L-alanine synthetase, EC 6.3.2.8
   L-alanine + ATP + UDP-N-acetylmuramate => ADP + H+ + phosphate + UDP-N-acetylmuramoyl-L-alanine  (cytosol)
   Genes: ERR2221186.contigs.RAST.CDS.2528

41. UDP-N-acetylmuramoyl-L-alanyl-D-glutamate synthetase, EC 6.3.2.9
   ATP + D-Glutamate + UDP-N-acetylmuramoyl-L-alanine => ADP + H+ + phosphate + UDP-N-acetylmuramoyl-L-alanyl-D-glutamate  (cytosol)
   Genes: ERR2221186.contigs.RAST.CDS.1085

42. UDP-N-acetylmuramoyl-L-alanyl-D-glutamyl-meso-2,6-diaminopimelate synthetase, EC 6.3.2.13
   meso-2,6-Diaminoheptanedioate + ATP + UDP-N-acetylmuramoyl-L-alanyl-D-glutamate => ADP + H+ + phosphate + UDP-N-acetylmuramoyl-L-alanyl-D-gamma-glutamyl-meso-2,6-diaminopimelate  (cytosol)
   Genes: ERR2221186.contigs.RAST.CDS.916

43. UDP-N-acetylmuramoyl-L-alanyl-D-glutamyl-meso-2,6-diaminopimeloyl-D-alanyl-D-alanine synthetase, EC 6.3.2.15
   D-Alanyl-D-alanine + ATP + UDP-N-acetylmuramoyl-L-alanyl-D-gamma-glutamyl-meso-2,6-diaminopimelate => ADP + H+ + phosphate + UDP-N-acetylmuramoyl-L-alanyl-D-glutamyl-meso-2,6-diaminopimeloyl-D-alanyl-D-alanine  (cytosol)

44. Undecaprenyl diphosphate synthase, EC 2.5.1.31
   Farnesyl diphosphate + 8 Isopentenyl diphosphate => 8 Diphosphate + Undecaprenyl diphosphate  (cytosol)
   Genes: ERR2221186.contigs.RAST.CDS.2027

Genes: ERR2221186.contigs.RAST.CDS.461, ERR2221186.contigs.RAST.CDS.583, ERR2221186.contigs.RAST.CDS.2143, ERR2221186.contigs.RAST.CDS.129, ERR2221186.contigs.RAST.CDS.717, ERR2221186.contigs.RAST.CDS.1084, ERR2221186.contigs.RAST.CDS.1493, ERR2221186.contigs.RAST.CDS.2226, ERR2221186.contigs.RAST.CDS.688, ERR2221186.contigs.RAST.CDS.1327, ERR2221186.contigs.RAST.CDS.675, ERR2221186.contigs.RAST.CDS.680, ERR2221186.contigs.RAST.CDS.916, ERR2221186.contigs.RAST.CDS.2696, ERR2221186.contigs.RAST.CDS.1085, ERR2221186.contigs.RAST.CDS.2528, ERR2221186.contigs.RAST.CDS.2263, ERR2221186.contigs.RAST.CDS.1630, ERR2221186.contigs.RAST.CDS.2027

Subsystem: Cell wall biosynthesis